Organism: Urocitellus parryii. Proteins placed by automatic annotation (unreviewed entries).

Member: ribonucleoside-diphosphate reductase (EC 1.17.4.1). Genes: RRM1 (A0A8D2I1F6)
  a 2'-deoxyribonucleoside 5'-diphosphate + [thioredoxin]-disulfide + H2O = a ribonucleoside 5'-diphosphate + [thioredoxin]-dithiol [RHEA:23252]

Pathway: DNA replication (genetic information processing) in Urocitellus parryii.
